Aminoacyl-tRNA biosynthesis - Lutaonella thermophila JCM 15069
KEGG pathway ltp00970
Organism: Lutaonella thermophila JCM 15069
The steps and any description are KEGG's general ones. This genome's genes are matched to them by orthology.
Only part of this genome's gene assignments is listed here.
Class: Genetic Information Processing > Translation

## Reactions
  L-Asparagine => L-Asparaginyl-tRNA(Asn). ATP + L-Asparagine + tRNA(Asn) <=> AMP + Diphosphate + L-Asparaginyl-tRNA(Asn) (R03648, EC 6.1.1.22). Catalysed by asparaginyl-tRNA synthetase: asnS (JCM15069_02620).
  L-Lysine => L-Lysyl-tRNA. ATP + L-Lysine + tRNA(Lys) <=> AMP + Diphosphate + L-Lysyl-tRNA (R03658, EC 6.1.1.6). Catalysed by lysyl-tRNA synthetase, class II: lysS (JCM15069_09740).
  L-Proline => L-Prolyl-tRNA(Pro). ATP + L-Proline + tRNA(Pro) <=> AMP + Diphosphate + L-Prolyl-tRNA(Pro) (R03661, EC 6.1.1.15). Catalysed by prolyl-tRNA synthetase: proS (JCM15069_11340).
